beta-Lactam resistance - Pukyongia salina
KEGG pathway aue01501
Organism: Pukyongia salina (Prokaryotes > Bacteria > Bacteroidota > Pukyongia)
Derived from the reference map by orthology, which does not show that the pathway is active here.
Only part of this genome's gene assignments is listed here.
Class: Human Diseases > Drug resistance: antimicrobial

The beta-lactam antibiotics are the most widely used group of antibiotics, which exert their effect by interfering with the structural crosslinking of peptidoglycans in bacterial cell walls. Over the past decades, a rapid increase in the number of beta-lactam-resistant clinical isolates is observed. Bacterial resistance to beta-lactam antibiotics can be achieved by any of the following strategies: producing inactivating enzymes called beta-lactamases, altering the beta-lactam targets of penicillin-binding proteins (PBPs), reducing transport of beta-lactams into the periplasmic space via changes in porins, and using the mechanisms for exclusion of beta-lactams by way of efflux pumps. Resistance may result from intrinsic properties of organisms, through gene mutations, and through plasmid- and transposon-specified genes.

Interactions and regulation (reference wiring, genes placed by orthology):
beta-Lactam antibiotics inhibits mrdA and C5O00_08520 [ftsI].

Genes:
C5O00_08520: penicillin-binding protein [K03587; EC 3.4.16.4]
mrdA (C5O00_07785): penicillin-binding protein 2 [K05515; EC 3.4.16.4]
